Organism: Sandaracinobacter neustonicus. Proteins placed by automatic annotation (unreviewed entries).

Sub-pathway: D-ribose 5-phosphate from beta-D-ribopyranose
Step 2 of 2: ribokinase (EC 2.7.1.15). Genes: rbsK (FJQ54_06635, A0A501XPH8)
  D-ribose + ATP = D-ribose 5-phosphate + ADP + H(+) [RHEA:13697]

Pathway: D-ribose degradation (carbohydrate metabolism) in Sandaracinobacter neustonicus.
